Organism: Setaria italica
Source: PlantRegMap (part 2 of 2)
Method: promoter motif matches that lie in conserved elements or pass the FunTFBS conservation filter

Targets with a motif in a conserved element, continued:
Seita.9G343500, Seita.5G314400, Seita.4G199600, Seita.6G080400, Seita.1G247100, Seita.6G184900, Seita.5G018700, Seita.4G218800, Seita.9G502800, Seita.7G081500, Seita.9G509600, Seita.4G238200, Seita.2G400500, Seita.4G257200, Seita.5G297400, Seita.5G320600, Seita.6G160000, Seita.9G501600, Seita.9G337700, Seita.9G546300, Seita.9G491000, Seita.1G203200, Seita.5G375500, Seita.1G137900, Seita.9G072200,
Seita.6G128500, Seita.9G377000, Seita.7G259900, Seita.7G104900, Seita.9G413000, Seita.4G058000, Seita.9G046600, Seita.6G225600, Seita.3G050100, Seita.9G503600, Seita.3G147100, Seita.6G024600, Seita.9G110500, Seita.1G302700, Seita.1G220600, Seita.9G079400, Seita.4G039200, Seita.6G220000, Seita.4G070400, Seita.2G203500, Seita.8G009000, Seita.3G227300, Seita.5G075000, Seita.4G219000, Seita.9G100100,
Seita.2G095100, Seita.1G234900, Seita.1G369700, Seita.1G054200, Seita.4G019200, Seita.9G028400, Seita.5G057000, Seita.9G084400, Seita.7G087200, Seita.1G070300, Seita.5G039000, Seita.3G222300, Seita.5G400100, Seita.4G138500, Seita.5G438700, Seita.5G209100, Seita.9G543800, Seita.9G142200, Seita.5G316500, Seita.9G004100, Seita.3G137400, Seita.4G208100, Seita.1G099600, Seita.5G323000, Seita.4G198700,
Seita.1G304100, Seita.9G086400, Seita.4G012500, Seita.8G082900, Seita.3G164000, Seita.7G247500, Seita.1G314200, Seita.9G449700, Seita.2G090500, Seita.2G113100, Seita.2G242500, Seita.5G469100, Seita.5G449000, Seita.2G316300, Seita.6G171200, Seita.9G033300, Seita.4G190600, Seita.5G359400, Seita.2G024000, Seita.8G144600, Seita.2G011900, Seita.2G249800, Seita.5G344900, Seita.5G028600, Seita.3G146300,
Seita.2G349700, Seita.5G093200, Seita.9G048500, Seita.6G062400, Seita.1G173800, Seita.2G014400, Seita.5G350800, Seita.7G136000, Seita.7G084900, Seita.9G553300, Seita.9G438300, Seita.5G122800, Seita.3G055500, Seita.9G020800, Seita.7G264200, Seita.2G078500, Seita.6G062500, Seita.1G011800, Seita.5G307000, Seita.9G548300, Seita.5G313400, Seita.2G250500, Seita.9G414800, Seita.9G215000, Seita.9G472800,
Seita.9G438200, Seita.5G258200, Seita.3G136900, Seita.7G263600, Seita.4G121500, Seita.4G115900, Seita.4G261700, Seita.7G105100, Seita.1G019900, Seita.9G543900, Seita.2G363500, Seita.5G407700, Seita.9G145300, Seita.3G349700, Seita.6G221400, Seita.2G075000, Seita.2G303000, Seita.9G145900, Seita.5G456900, Seita.3G028800, Seita.3G182000, Seita.8G001000, Seita.2G002800, Seita.4G196100, Seita.1G231600,
Seita.1G294900, Seita.7G089300, Seita.7G077400, Seita.1G329200, Seita.5G361000, Seita.9G230500, Seita.5G162900, Seita.9G006600, Seita.3G044500, Seita.2G181700, Seita.5G198800, Seita.2G318700, Seita.7G234700, Seita.9G432400, Seita.2G162600, Seita.2G124400, Seita.2G355900, Seita.3G100600, Seita.1G222700, Seita.7G104600, Seita.9G017700, Seita.9G134000, Seita.8G137800, Seita.5G405700, Seita.3G023400,
Seita.9G047500, Seita.1G099200, Seita.3G167400, Seita.2G249700, Seita.4G260200, Seita.7G142500, Seita.4G066800, Seita.4G023100, Seita.5G032200, Seita.9G050800, Seita.9G549600, Seita.4G161500, Seita.3G266300, Seita.9G580200, Seita.9G082600, Seita.9G099800, Seita.3G160600, Seita.1G193400, Seita.2G022300, Seita.2G249300, Seita.2G361500, Seita.7G100100, Seita.4G237800, Seita.9G553400, Seita.9G009200,
Seita.3G348500, Seita.8G163400, Seita.5G176600, Seita.3G210900, Seita.7G261700, Seita.2G128900, Seita.1G020300, Seita.9G376100, Seita.2G185300, Seita.4G239200, Seita.6G050000, Seita.9G154600, Seita.1G359300, Seita.7G328800, Seita.7G206700, Seita.4G023700, Seita.8G045100, Seita.6G124400, Seita.8G196600, Seita.5G172800, Seita.7G267100, Seita.5G407400, Seita.2G140100, Seita.9G560800, Seita.4G142300,
Seita.1G229000, Seita.8G007700, Seita.1G066100, Seita.9G473900, Seita.9G003700, Seita.7G064700, Seita.2G069500, Seita.8G000600, Seita.5G148100, Seita.9G569600, Seita.7G155600, Seita.3G343200, Seita.4G201000, Seita.4G058100, Seita.5G274400, Seita.8G145800, Seita.1G147000, Seita.9G095800, Seita.3G014800, Seita.1G249000, Seita.7G202600, Seita.6G002400, Seita.4G147100, Seita.3G201700, Seita.3G368900,
Seita.2G314500, Seita.3G023300, Seita.7G198000, Seita.4G043900, Seita.3G014900, Seita.1G237500, Seita.9G152900, Seita.1G158600, Seita.6G204200, Seita.7G077200, Seita.7G313400, Seita.3G195400, Seita.8G013300, Seita.5G224400, Seita.2G285900, Seita.3G100800, Seita.7G262900, Seita.4G202000, Seita.6G080900, Seita.2G203600, Seita.3G182800, Seita.9G558200, Seita.2G333600, Seita.9G052200, Seita.5G122400,
Seita.5G306100, Seita.5G341800, Seita.9G153700, Seita.7G085400, Seita.3G021700, Seita.2G373100, Seita.1G302600, Seita.4G246600, Seita.9G575900, Seita.9G446700, Seita.2G442800, Seita.5G139900, Seita.2G141600, Seita.1G315600, Seita.4G019100, Seita.2G334200, Seita.9G334100, Seita.3G333700, Seita.9G488500, Seita.5G369300, Seita.7G113200, Seita.2G286400, Seita.1G095100, Seita.9G365000, Seita.2G071000,
Seita.9G072600, Seita.9G126300, Seita.2G165700, Seita.9G384700, Seita.4G269100, Seita.7G175400, Seita.9G227300, Seita.2G336700, Seita.6G187800, Seita.8G114100, Seita.1G081200, Seita.9G524300, Seita.5G125400, Seita.3G103000, Seita.7G283000, Seita.3G153600, Seita.2G268200, Seita.5G130000, Seita.4G122100, Seita.7G254400, Seita.9G283100, Seita.7G246600, Seita.9G072300, Seita.5G332200, Seita.5G306300,
Seita.9G413600, Seita.2G303600, Seita.9G028900, Seita.7G279800, Seita.1G218300, Seita.5G272200, Seita.8G194500, Seita.8G035300, Seita.5G059300, Seita.4G057300, Seita.2G233800, Seita.2G385900, Seita.4G261100, Seita.4G260300, Seita.5G039100, Seita.5G211900, Seita.9G490800, Seita.3G349800, Seita.2G438900, Seita.7G089700, Seita.2G330900, Seita.6G071100, Seita.3G370300, Seita.4G085400, Seita.5G327700,
Seita.5G065000, Seita.9G451200, Seita.3G135200, Seita.8G008400, Seita.3G064400, Seita.4G250700, Seita.9G025000, Seita.3G013200, Seita.2G307500, Seita.1G351900, Seita.7G207800, Seita.2G194000, Seita.2G159600, Seita.4G042900, Seita.5G071300, Seita.7G223400, Seita.3G360400, Seita.2G395900, Seita.9G526100, Seita.1G223500, Seita.8G016200, Seita.6G059900, Seita.5G061000, Seita.1G094800, Seita.2G314400,
Seita.4G031000, Seita.3G043300, Seita.2G387500, Seita.1G137000, Seita.5G028100, Seita.9G009100, Seita.7G270700, Seita.3G079700, Seita.2G253400, Seita.2G419600, Seita.3G276400, Seita.5G427100, Seita.9G136800, Seita.7G175300, Seita.4G186800, Seita.2G031900, Seita.3G044300, Seita.9G416600, Seita.9G147400, Seita.3G195200, Seita.7G144000, Seita.4G239100, Seita.4G031200, Seita.9G195800, Seita.8G034100,
Seita.4G161200, Seita.9G538300, Seita.4G262400, Seita.3G153800, Seita.7G253600, Seita.4G270800, Seita.2G386600, Seita.1G328100, Seita.4G174500, Seita.2G435700, Seita.2G350900, Seita.6G239000, Seita.7G264500, Seita.3G173600, Seita.1G341300, Seita.3G004300, Seita.5G350700, Seita.1G042600, Seita.1G311400, Seita.9G156800, Seita.5G243200, Seita.6G013600, Seita.7G312100, Seita.7G213300, Seita.1G089500,
Seita.4G013500, Seita.3G033400, Seita.9G101200, Seita.5G116000, Seita.5G163000, Seita.6G222100, Seita.7G272200, Seita.3G276500, Seita.2G249100, Seita.7G326400, Seita.1G031800, Seita.8G143100, Seita.6G047500, Seita.7G191000, Seita.5G087300, Seita.3G344800, Seita.2G055600, Seita.5G243700, Seita.3G074200, Seita.9G087700, Seita.1G058600, Seita.7G016900, Seita.4G280400, Seita.5G129200, Seita.5G396600,
Seita.8G234500, Seita.3G006600, Seita.7G284500, Seita.1G367400, Seita.5G295200, Seita.1G378800, Seita.1G105300, Seita.9G501700, Seita.4G036400, Seita.9G080000, Seita.3G123200, Seita.5G079400, Seita.9G142000, Seita.3G404000, Seita.5G434000, Seita.3G105100, Seita.3G205600, Seita.1G184000, Seita.2G291100, Seita.7G099900, Seita.2G044600, Seita.9G130700, Seita.9G442600, Seita.4G252600, Seita.5G273400,
Seita.3G078400, Seita.9G124100, Seita.9G515600, Seita.5G063900, Seita.6G234900, Seita.5G401600, Seita.J025900, Seita.7G162000, Seita.9G156300, Seita.2G279600, Seita.2G393100, Seita.3G261300, Seita.4G051000, Seita.3G226000, Seita.4G116800, Seita.4G208800, Seita.5G284000, Seita.1G181500, Seita.2G227000, Seita.9G449300, Seita.3G344000, Seita.4G040200, Seita.1G152700, Seita.5G055200, Seita.3G065100,
Seita.9G337600, Seita.1G054100, Seita.1G169600, Seita.7G075200, Seita.4G033800, Seita.1G065400, Seita.2G001700, Seita.4G092000, Seita.3G252300, Seita.5G424200, Seita.5G041000, Seita.9G136200, Seita.5G176400, Seita.5G071200, Seita.2G233700, Seita.2G004100, Seita.2G306300, Seita.8G121000, Seita.8G025600, Seita.1G072600, Seita.2G019200, Seita.1G342800, Seita.2G271700, Seita.8G160900, Seita.4G153200,
Seita.2G226600, Seita.3G038900, Seita.5G131300, Seita.9G333300, Seita.7G092100, Seita.9G182800, Seita.4G249700, Seita.5G339600, Seita.3G351300, Seita.7G297600, Seita.5G272100, Seita.3G214700, Seita.3G024400, Seita.5G003300, Seita.9G107100, Seita.1G177000, Seita.4G248600, Seita.5G424100, Seita.6G054800, Seita.5G003200, Seita.2G139200, Seita.2G434900, Seita.9G546500, Seita.4G291700, Seita.7G134500,
Seita.9G498000, Seita.6G231200, Seita.8G048400, Seita.5G376900, Seita.8G103200, Seita.3G183800, Seita.8G199100, Seita.9G449900, Seita.9G214600, Seita.2G307600, Seita.3G196200, Seita.9G221900, Seita.1G336300, Seita.9G180800, Seita.2G343100, Seita.2G043100, Seita.2G244100, Seita.2G272600, Seita.2G154600, Seita.2G443300, Seita.3G000400, Seita.4G021900, Seita.4G218000, Seita.4G041000, Seita.9G350300,
Seita.9G227500, Seita.1G086800, Seita.3G387800, Seita.2G249400, Seita.1G055200, Seita.7G305900, Seita.2G247000, Seita.2G423300, Seita.2G300500, Seita.1G177900, Seita.4G140800, Seita.4G124600, Seita.8G066800, Seita.2G413800, Seita.7G180500, Seita.1G373700, Seita.1G329300, Seita.3G228700, Seita.3G211100, Seita.5G357700, Seita.9G023600, Seita.3G076000, Seita.9G399300, Seita.9G336400, Seita.2G322600,
Seita.3G181800, Seita.1G333200, Seita.6G138500, Seita.3G000100, Seita.9G512600, Seita.2G382600, Seita.8G049500, Seita.5G382000, Seita.9G072700, Seita.2G394700, Seita.5G182900, Seita.7G206800, Seita.7G084200, Seita.1G378900, Seita.3G141400, Seita.1G332200, Seita.2G108000, Seita.3G163800, Seita.4G211100, Seita.9G159800, Seita.7G168600, Seita.7G322900, Seita.4G055300, Seita.1G090200, Seita.9G456700,
Seita.6G018000, Seita.5G107600, Seita.2G361400, Seita.9G575800, Seita.3G159300, Seita.6G081100, Seita.9G559100, Seita.2G293000, Seita.3G011500, Seita.5G117900, Seita.2G022200, Seita.2G024400, Seita.8G009700, Seita.9G566300, Seita.1G353700, Seita.6G150900, Seita.5G336100, Seita.9G015800, Seita.8G081700, Seita.5G145800, Seita.6G157400, Seita.4G254600, Seita.3G231300, Seita.3G044200, Seita.7G057000,
Seita.3G232200, Seita.4G057200, Seita.5G199200, Seita.2G133500, Seita.8G080400, Seita.9G517100, Seita.3G220600, Seita.1G182400, Seita.4G003400, Seita.8G135600, Seita.5G400600, Seita.3G248700, Seita.1G057800, Seita.9G088400, Seita.9G091200, Seita.8G180900, Seita.2G213400, Seita.2G241700, Seita.5G093100, Seita.6G108900, Seita.1G370900, Seita.2G134300, Seita.5G341600, Seita.9G384000, Seita.1G367500,
Seita.5G310400, Seita.5G135500, Seita.9G207700, Seita.3G027700, Seita.9G412800, Seita.7G101300, Seita.2G065400, Seita.2G276900, Seita.7G212600, Seita.4G286400, Seita.6G025100, Seita.9G029900, Seita.2G320200, Seita.6G069500, Seita.4G079200, Seita.7G284600, Seita.7G289000, Seita.5G060200, Seita.2G315400, Seita.9G050700, Seita.4G189900, Seita.4G066700, Seita.5G037100, Seita.6G219200, Seita.8G180600,
Seita.6G068900, Seita.9G437000, Seita.9G099500, Seita.6G225700, Seita.9G196900, Seita.2G223200, Seita.6G029900, Seita.9G159400, Seita.3G327600, Seita.4G167800, Seita.5G366000, Seita.9G156600, Seita.7G231700, Seita.2G010200, Seita.9G490000, Seita.2G387800, Seita.5G041900, Seita.7G111700, Seita.6G144200, Seita.5G255700, Seita.2G229600, Seita.2G139100, Seita.1G057500, Seita.2G413900, Seita.4G255000,
Seita.1G033900, Seita.3G069100, Seita.4G053800, Seita.5G026200, Seita.5G448600, Seita.7G035900, Seita.1G236100, Seita.6G058500, Seita.8G109400, Seita.9G409700, Seita.9G428900, Seita.1G189500, Seita.3G044600, Seita.8G081000, Seita.3G249900, Seita.2G132600, Seita.9G108900, Seita.7G016800, Seita.6G247600, Seita.7G153200, Seita.7G045600, Seita.6G218600, Seita.5G248400, Seita.5G423900, Seita.9G410200,
Seita.8G216000, Seita.3G160500, Seita.3G332800, Seita.9G147700, Seita.1G202900, Seita.5G030400, Seita.3G385700, Seita.3G053700, Seita.1G104600, Seita.7G047900, Seita.6G088800, Seita.4G067700, Seita.6G167600, Seita.3G059200, Seita.9G540400, Seita.1G065300, Seita.7G331600, Seita.7G232300, Seita.9G072100, Seita.9G414600, Seita.3G352700, Seita.9G533100, Seita.3G075000, Seita.4G200700, Seita.9G463400,
Seita.4G216800, Seita.5G097700, Seita.1G374700, Seita.9G569100, Seita.4G095100, Seita.1G314500, Seita.3G067300, Seita.7G264600, Seita.5G151900, Seita.5G262300, Seita.7G254200, Seita.7G041000, Seita.9G542800, Seita.1G112500, Seita.3G093200, Seita.5G395100, Seita.4G242200, Seita.2G319000, Seita.5G457500, Seita.2G058900, Seita.9G557700, Seita.1G001500, Seita.4G252800, Seita.9G012100, Seita.6G063200,
Seita.2G425300, Seita.2G303100, Seita.1G293600, Seita.4G212000, Seita.4G097700, Seita.9G254500, Seita.2G224700, Seita.5G279200, Seita.9G166300, Seita.5G415400, Seita.4G265500, Seita.5G304500, Seita.6G254600, Seita.4G262600, Seita.6G194600, Seita.1G164100, Seita.7G313200, Seita.5G141400, Seita.9G147000, Seita.5G048100, Seita.6G231300, Seita.4G252900, Seita.9G479300, Seita.9G116700, Seita.3G114400,
Seita.1G193700, Seita.9G315400, Seita.7G010800, Seita.1G196400, Seita.8G065900, Seita.2G355000, Seita.7G291600, Seita.2G422100, Seita.7G147700, Seita.1G363900, Seita.2G199400, Seita.9G382100, Seita.3G302600, Seita.9G153600, Seita.1G335700, Seita.2G308100, Seita.5G011900, Seita.5G195900, Seita.5G201100, Seita.4G138300, Seita.3G102900, Seita.2G240800, Seita.6G095200, Seita.3G027600, Seita.2G322900,
Seita.9G452800, Seita.1G379800, Seita.5G466600, Seita.1G277800, Seita.5G124900, Seita.3G397900, Seita.2G345400, Seita.9G259500, Seita.3G384700, Seita.5G008400, Seita.3G170000, Seita.4G290500, Seita.2G027900, Seita.3G392200, Seita.7G063800, Seita.9G137600, Seita.2G304500, Seita.5G435500, Seita.7G213400, Seita.6G062700, Seita.5G320500, Seita.8G005800, Seita.3G137300, Seita.7G052300, Seita.3G211900,
Seita.9G329100, Seita.5G332800, Seita.6G180900, Seita.9G563200, Seita.6G042200, Seita.2G286200, Seita.5G069900, Seita.3G085200, Seita.6G242400, Seita.9G174300, Seita.3G036600, Seita.9G148600, Seita.4G222300, Seita.2G145200, Seita.6G210900, Seita.4G283300, Seita.4G129800, Seita.5G461800, Seita.9G415200, Seita.9G515400, Seita.9G361800, Seita.1G092300, Seita.1G199000, Seita.9G577600, Seita.4G027700,
Seita.1G298400, Seita.2G339100, Seita.7G106800, Seita.3G178600, Seita.2G082400, Seita.2G414200, Seita.7G314300, Seita.3G068100, Seita.6G042300, Seita.6G237500, Seita.1G208300, Seita.7G019400, Seita.2G121500, Seita.5G457400, Seita.3G294100, Seita.2G167400, Seita.6G199900, Seita.5G233100, Seita.3G407900, Seita.7G198200, Seita.6G131900, Seita.9G432500, Seita.5G375300, Seita.5G280900, Seita.3G042400,
Seita.7G161300, Seita.2G188800, Seita.1G248500, Seita.2G291200, Seita.5G058600, Seita.1G183900, Seita.7G262400, Seita.7G104500, Seita.9G548200, Seita.9G384600, Seita.7G082900, Seita.9G370600, Seita.8G055200, Seita.9G069400, Seita.9G107500, Seita.5G357600, Seita.1G363000, Seita.3G223000, Seita.7G096700, Seita.3G278900, Seita.5G136900, Seita.3G274500, Seita.3G044400, Seita.7G129400, Seita.4G291600,
Seita.9G300000, Seita.3G175100, Seita.2G111000, Seita.8G034800, Seita.6G138300, Seita.3G175000, Seita.9G007400, Seita.9G350400, Seita.2G386400, Seita.9G375900, Seita.7G067000, Seita.9G460400, Seita.7G297500, Seita.9G247000, Seita.9G130800, Seita.2G388500, Seita.3G328400, Seita.6G180800, Seita.8G144200, Seita.4G147300, Seita.4G275800, Seita.2G059900, Seita.5G043000, Seita.4G052200, Seita.6G111000,
Seita.7G059000, Seita.5G044500, Seita.5G356000, Seita.2G195400, Seita.5G204300, Seita.5G106200, Seita.1G356000, Seita.4G283500, Seita.3G191800, Seita.5G367900, Seita.5G420400, Seita.1G353300, Seita.1G329900, Seita.5G424500, Seita.7G313300, Seita.2G157100, Seita.2G355100, Seita.1G194300, Seita.2G419800, Seita.9G545000, Seita.7G048100, Seita.7G228300, Seita.4G216300, Seita.1G092700, Seita.7G143500,
Seita.3G232600, Seita.2G125900, Seita.2G200300, Seita.2G321300, Seita.6G235700, Seita.4G105400, Seita.2G138500, Seita.9G056000, Seita.1G315500, Seita.5G318400, Seita.1G009000, Seita.1G137800, Seita.3G150300, Seita.3G111100, Seita.9G091300, Seita.6G141100, Seita.3G264100, Seita.6G162600, Seita.9G108600, Seita.9G446600, Seita.7G201400, Seita.5G065600, Seita.5G223700, Seita.5G195500, Seita.5G042900,
Seita.5G087400, Seita.1G054700, Seita.1G331900, Seita.2G435500, Seita.2G380800, Seita.9G027800, Seita.3G327700, Seita.9G068300, Seita.9G353900, Seita.5G274300, Seita.8G048600, Seita.5G097600, Seita.1G005200, Seita.2G294100, Seita.2G038900, Seita.9G497100, Seita.6G054000, Seita.3G356600, Seita.9G428800, Seita.1G082000, Seita.2G130400, Seita.6G076000, Seita.9G113100, Seita.2G430400, Seita.6G255000,
Seita.2G104700, Seita.4G277300, Seita.1G358000, Seita.2G226500, Seita.2G014000, Seita.5G416600, Seita.9G102600, Seita.9G403000, Seita.3G073100, Seita.9G100200, Seita.9G095700, Seita.6G072900, Seita.3G304700, Seita.3G121900, Seita.3G189400, Seita.1G081300, Seita.7G132900, Seita.7G268700, Seita.9G203400, Seita.9G049900, Seita.3G122300, Seita.3G130900, Seita.5G421500, Seita.5G049600, Seita.1G294300,
Seita.9G507800, Seita.4G254100, Seita.5G222700, Seita.9G305100, Seita.2G277200, Seita.3G352300, Seita.3G172200, Seita.5G416800, Seita.5G276100, Seita.9G350200, Seita.2G094400, Seita.5G317200, Seita.7G276200, Seita.7G321700, Seita.2G339000, Seita.8G227900, Seita.2G103600, Seita.5G465300, Seita.2G223600

Regulon: Seita.2G077200 targets
